# Chromatin organisation > post-translational histone modification > histone arginine methylation > histone methylase (PRMT1)

Organism: Quercus lobata
Source: MapMan bin assignment (PLAZA 5.0)

Genes assigned to this bin (1):
- QL02p063169

Identifier: 12.3.4.1
Parent bin: Chromatin organisation > post-translational histone modification > histone arginine methylation
